One subsystem of AGORA2 Acidaminococcus intestini RyC MR95, a genome-scale metabolic model of Acidaminococcus intestini RyC MR95, version 2.01: 8 reactions and 6 genes.

1. NAD Kinase, EC 2.7.1.23
   ATP + NAD+ => ADP + H+ + NADP+  (cytosol)
   Genes: 568816.8.peg.1088

2. NAD kinase (dTTP), EC 2.7.1.23
   dTTP + NAD+ => dTDP + H+ + NADP+  (cytosol)
   Genes: 568816.8.peg.1088

3. nicotinamidase, EC 3.5.1.19
   H2O + Nicotinamide => Nicotinate + Ammonium  (cytosol)
   Genes: 568816.8.peg.2017

4. NAPRTase, EC 2.4.2.11
   H+ + Nicotinate + 5-Phospho-alpha-D-ribose 1-diphosphate => Nicotinate D-ribonucleotide + Diphosphate  (cytosol)
   Genes: 568816.8.peg.1556

5. Nicotinate-Nucleotide Adenylyltransferase, EC 2.7.7.1, 2.7.7.18
   ATP + H+ + Nicotinate D-ribonucleotide => Deamino-NAD+ + Diphosphate  (cytosol)
   Genes: 568816.4.2229.peg

6. NAD synthase (nh3), EC 6.3.1.5, 6.3.5.1
   ATP + Deamino-NAD+ + Ammonium => AMP + H+ + NAD+ + Diphosphate  (cytosol)
   Genes: 568816.4.729.peg

7. NAD Synthase (Glutamine-Hydrolysing), EC 6.3.5.1
   ATP + Deamino-NAD+ + L-glutamine + H2O => AMP + L-glutamate + H+ + NAD+ + Diphosphate  (cytosol)
   Genes: 568816.8.peg.742

8. Nicotinate-nucleotide dimethylbenzimidazole phosphoribosyltransferase, EC 2.4.2.21
   5,6-Dimethylbenzimidazole + Nicotinate D-ribonucleotide => N1-(5-Phospho-alpha-D-ribosyl)-5,6-dimethylbenzimidazole + H+ + Nicotinate  (cytosol)

Subsystem: NAD metabolism